Organism: Homo sapiens

Components:
- SLURP1 (Secreted Ly-6/uPAR-related protein 1, UniProt P55000)
- SEMA3B (Semaphorin-3B, UniProt Q13214)
- SDSL (Serine dehydratase-like, UniProt Q96GA7)

hu.MAP: huMAP3_06246.1
Evidence: machine learning method evidence used in automatic assertion (ECO:0008004)

Complex: Predicted complex SDSL-SEMA3B-SLURP1
Complex Portal accession: CPX-14024